Pathway: Galactose metabolism - Amphiprion ocellaris (clown anemonefish)
KEGG pathway aoce00052
Organism: Amphiprion ocellaris (clown anemonefish) (Eukaryotes > Animals > Fishes > other Teleostei)
Derived from the reference map by orthology, which does not show that the pathway is active here.
Class: Metabolism > Carbohydrate metabolism

## Galactose degradation, Leloir pathway, galactose => alpha-D-glucose-1P (module M00632, complete in this genome)
(1) D-Galactose <=> alpha-D-Galactose (R10619, EC 5.1.3.3). Catalysed by aldose 1-epimerase: galm (111563638).
(2) alpha-D-Galactose => alpha-D-Galactose 1-phosphate. ATP + alpha-D-Galactose <=> ADP + alpha-D-Galactose 1-phosphate (R01092, EC 2.7.1.6). Catalysed by galactokinase: galk1 (111581098).
(3) alpha-D-Galactose 1-phosphate + UDP-glucose <=> UDP-alpha-D-galactose + D-Glucose 1-phosphate. UDP-glucose + alpha-D-Galactose 1-phosphate <=> D-Glucose 1-phosphate + UDP-alpha-D-galactose (R00955, EC 2.7.7.12). Catalysed by UDPglucose--hexose-1-phosphate uridylyltransferase: galt (111569073).
(4) UDP-alpha-D-galactose <=> UDP-glucose. UDP-glucose <=> UDP-alpha-D-galactose (R00291, EC 5.1.3.2). Catalysed by UDP-glucose 4-epimerase: gale (111579571).

## Further reactions
* D-Galactose <=> Galactitol. D-Galactose + NADH + H+ <=> Galactitol + NAD+ (R01093, EC 1.1.1.21). Catalysed by aldehyde reductase: 111563385.
* D-Tagatose 6-phosphate <=> D-Tagatose 1,6-bisphosphate. D-Tagatose 6-phosphate + ATP <=> D-Tagatose 1,6-bisphosphate + ADP (R03236, EC 2.7.1.11). Catalysed by 6-phosphofructokinase 1: 111563872, pfkm (111566980), pfkla (111575578), pfkpa (111577540), pfkmb (111588746).
* D-Tagatose 6-phosphate <=> D-Tagatose 1,6-bisphosphate. CTP + D-Tagatose 6-phosphate <=> CDP + D-Tagatose 1,6-bisphosphate (R03237, EC 2.7.1.11). Catalysed by 6-phosphofructokinase 1: 111563872, pfkm, pfkla, pfkpa, pfkmb.
* D-Tagatose 6-phosphate <=> D-Tagatose 1,6-bisphosphate. UTP + D-Tagatose 6-phosphate <=> UDP + D-Tagatose 1,6-bisphosphate (R03238, EC 2.7.1.11). Catalysed by 6-phosphofructokinase 1: 111563872, pfkm, pfkla, pfkpa, pfkmb.
* D-Tagatose 6-phosphate <=> D-Tagatose 1,6-bisphosphate. ITP + D-Tagatose 6-phosphate <=> IDP + D-Tagatose 1,6-bisphosphate (R03239, EC 2.7.1.11). Catalysed by 6-phosphofructokinase 1: 111563872, pfkm, pfkla, pfkpa, pfkmb.
* D-Galactose <=> Galactitol. D-Galactose + NADPH + H+ <=> Galactitol + NADP+ (R01095, EC 1.1.1.21). Catalysed by aldehyde reductase: 111563385.
* UDP-alpha-D-galactose => Lactose. UDP-alpha-D-galactose + D-Glucose <=> UDP + Lactose (R00503, EC 2.4.1.22). Catalysed by beta-1,4-galactosyltransferase 1: 111565921, 111569747, 111569748, 111585098, 111585099, b4galt1l (111586043); beta-1,4-galactosyltransferase 2: b4galt2 (111579296).
* Lactose => alpha-D-Glucose + D-Galactose. Lactose + H2O <=> alpha-D-Glucose + D-Galactose (R01678, EC 3.2.1.108, 3.2.1.23). Catalysed by lactase-phlorizin hydrolase: 111581081; beta-galactosidase: glb1 (111567151).
* alpha-D-Glucose <=> alpha-D-Glucose 6-phosphate. ATP + alpha-D-Glucose <=> ADP + alpha-D-Glucose 6-phosphate (R01786, EC 2.7.1.1, 2.7.1.2). Catalysed by hexokinase: 111571320, 111576190, 111576191, hk2 (111576917), 111581369; glucokinase: gck (111567820).
* alpha-D-Glucose 6-phosphate <=> alpha-D-Glucose. alpha-D-Glucose 6-phosphate + H2O <=> alpha-D-Glucose + Orthophosphate (R01788, EC 3.1.3.9). Catalysed by glucose-6-phosphatase: g6pc1a.1 (111568511), g6pc1a.2 (111568514), g6pc3 (111568614), g6pc2 (111572823).
* alpha-D-Galactosyl-(1->3)-1D-myo-inositol <=> D-Galactose + myo-Inositol. alpha-D-Galactosyl-(1->3)-1D-myo-inositol + H2O <=> myo-Inositol + D-Galactose (R01194, EC 3.2.1.22). Catalysed by alpha-galactosidase: gla (111577510).
* Raffinose => Sucrose. Raffinose + H2O <=> D-Galactose + Sucrose (R01103, EC 3.2.1.22). Catalysed by alpha-galactosidase: gla.
* Sucrose => D-Glucose + D-Fructose. Sucrose + H2O <=> D-Fructose + D-Glucose (R00801, EC 3.2.1.20). Catalysed by maltase-glucoamylase: si (111579782); lysosomal alpha-glucosidase: gaa (111577359), gaa2 (111588140); neutral alpha-glucosidase C: ganc (111587837).
* Melibiose => D-Galactose + D-Glucose. Melibiose + H2O <=> D-Galactose + D-Glucose (R01101, EC 3.2.1.22). Catalysed by alpha-galactosidase: gla.
* Stachyose => D-Galactose + Raffinose. Stachyose + H2O <=> Raffinose + D-Galactose (R03634, EC 3.2.1.22). Catalysed by alpha-galactosidase: gla.
* D-Gal alpha 1->6D-Gal alpha 1->6D-Glucose => Melibiose + D-Galactose. D-Gal alpha 1->6D-Gal alpha 1->6D-Glucose + H2O <=> D-Galactose + Melibiose (R05549, EC 3.2.1.22). Catalysed by alpha-galactosidase: gla.
* D-Glucose 1-phosphate <=> UDP-glucose. UTP + D-Glucose 1-phosphate <=> Diphosphate + UDP-glucose (R00289, EC 2.7.7.9). Catalysed by UTP--glucose-1-phosphate uridylyltransferase: 111583456, ugp2b (111585117).
* D-Glucose 1-phosphate <=> alpha-D-Glucose 6-phosphate (R00959, EC 5.4.2.2). Catalysed by phosphoglucomutase: pgm1 (111575424), 111587026; phosphoglucomutase / phosphopentomutase: pgm2 (111567854).
* 3-beta-D-Galactosyl-sn-glycerol <=> Glycerol + D-Galactose. 3-beta-D-Galactosyl-sn-glycerol + H2O <=> D-Galactose + Glycerol (R01104, EC 3.2.1.22). Catalysed by alpha-galactosidase: gla.
* Epimelibiose <=> D-Mannose + D-Galactose. Epimelibiose + H2O <=> D-Mannose + D-Galactose (R01329, EC 3.2.1.22). Catalysed by alpha-galactosidase: gla.
* Melibiitol <=> D-Sorbitol + D-Galactose. Melibiitol + H2O <=> D-Sorbitol + D-Galactose (R02926, EC 3.2.1.22). Catalysed by alpha-galactosidase: gla.

## Modules complete in this genome
* Galactose degradation, Leloir pathway, galactose => alpha-D-glucose-1P (M00632)
* UDP-Gal biosynthesis, Gal => UDP-Gal (M00554)
